Path2Models BMID000000142784: Alanine, aspartate and glutamate metabolism
Organism: Leishmania mexicana (strain MHOM/GT/2001/U1103)
23 reactions and 17 genes.
The model assigns no subsystems; reactions are grouped by the KEGG pathway of their KEGG reaction, so a group may be only a fragment of its pathway. Arrows are two-way because the pipeline did not curate directions.

1. N6-(1,2-dicarboxyethyl)AMP AMP-lyase (fumarate-forming) (MNXR514_i), EC 4.3.2.2
   AMP + fumarate(2-) <=> N(6)-(1,2-dicarboxylatoethyl)-AMP(4-)  (intracellular)
   Genes: LMXM_04_0460

2. IMP:L-aspartate ligase (GDP-forming) (MNXR54990_i), EC 6.3.4.4
   H(+) + IMP(2-) + L-aspartate(1-) + GTP <=> 2 H(+) + GDP(2-) + N(6)-(1,2-dicarboxylatoethyl)-AMP(4-) + phosphate  (intracellular)
   Genes: LMXM_13_1190

3. carbamoyl-phosphate:L-aspartate carbamoyltransferase (MNXR856_i), EC 2.1.3.2
   H(+) + N-carbamoyl-L-aspartate(2-) + phosphate <=> carbamoyl phosphate(2-) + L-aspartate(1-)  (intracellular)
   Genes: LMXM_16_0540

4. L-aspartate:ammonia ligase (AMP-forming) (MNXR844_i), EC 6.3.1.1, 6.3.5.4
   H(+) + diphosphate(3-) + AMP + L-asparagine zwitterion <=> NH4(+) + ATP + L-aspartate(1-)  (intracellular)
   Genes: LMXM_26_0830 or LMXM_15_0390 or LMXM_36_4430

5. L-Asparagine amidohydrolase (MNXR842_i), EC 3.5.1.1, 3.5.1.38, 3.5.5.4
   NH4(+) + L-aspartate(1-) <=> L-asparagine zwitterion + H2O  (intracellular)
   Genes: LMXM_15_0390 or LMXM_36_4430 or LMXM_26_0830

6. L-aspartate:L-glutamine amido-ligase (AMP-forming) (MNXR33036_i), EC 6.3.5.4
   H2O + ATP + L-glutamine zwitterion + L-aspartate(1-) <=> H(+) + diphosphate(3-) + AMP + L-asparagine zwitterion + L-glutamate  (intracellular)
   Genes: LMXM_15_0390 or LMXM_26_0830 or LMXM_36_4430

7. L-Aspartate:2-oxoglutarate aminotransferase (MNXR32641_i), EC 2.6.1.1
   oxaloacetate + L-glutamate <=> 2-oxoglutarate + L-aspartate(1-)  (intracellular)
   Genes: LMXM_24_0370 or LMXM_34_0820

8. L-Alanine:2-oxoglutarate aminotransferase (MNXR32635_i), EC 2.6.1.2
   pyruvate + L-glutamate <=> 2-oxoglutarate + L-alanine zwitterion  (intracellular)
   Genes: LMXM_12_0630

9. L-glutamate:NAD+ oxidoreductase (deaminating) (MNXR32818_i), EC 1.4.1.2, 1.4.1.3, 1.4.1.4
   H2O + NAD(+) + L-glutamate <=> H(+) + NADH(2-) + NH4(+) + 2-oxoglutarate  (intracellular)
   Genes: LMXM_15_1010 or LMXM_28_2910

10. L-Glutamate:NADP+ oxidoreductase (deaminating) (MNXR33333_i), EC 1.4.1.13, 1.4.1.2, 1.4.1.3, 1.4.1.4
   H2O + NADP(+) + L-glutamate <=> H(+) + NH4(+) + 2-oxoglutarate + NADPH  (intracellular)
   Genes: LMXM_28_2910 or LMXM_15_1010

11. L-glutamate:NAD+ oxidoreductase (transaminating) (MNXR31608_i), EC 1.4.1.14
   H(+) + NADH(2-) + 2-oxoglutarate + L-glutamine zwitterion <=> NAD(+) + 2 L-glutamate  (intracellular)
   Genes: LMXM_15_1010 or LMXM_28_2910

12. L-Glutamate:ammonia ligase (ADP-forming) (MNXR32767_i), EC 6.3.1.2
   H(+) + L-glutamine zwitterion + ADP + phosphate <=> NH4(+) + ATP + L-glutamate  (intracellular)
   Genes: LMXM_06_0370

13. (S)-1-pyrroline-5-carboxylate:NAD+ oxidoreductase (MNXR32068_i), EC 1.5.1.-, 1.5.1.12
   2 H2O + (S)-1-pyrroline-5-carboxylate + NAD(+) <=> H(+) + NADH(2-) + L-glutamate  (intracellular)
   Genes: LMXM_03_0200

14. (S)-1-pyrroline-5-carboxylate:NADP+ oxidoreductase (MNXR32829_i), EC 1.5.1.12
   2 H2O + (S)-1-pyrroline-5-carboxylate + NADP(+) <=> H(+) + NADPH + L-glutamate  (intracellular)
   Genes: LMXM_03_0200

15. L-glutamine:D-fructose-6-phosphate isomerase (deaminating) (MNXR37162_i), EC 2.6.1.16
   L-glutamine zwitterion + beta-D-fructofuranose 6-phosphate(2-) <=> 2-ammonio-2-deoxy-D-glucopyranose 6-phosphate(1-) + L-glutamate  (intracellular)
   Genes: LMXM_06_0950 or LMXM_31_3260

16. L-Glutamine amidohydrolase (MNXR32746_i), EC 1.4.1.13, 1.4.7.1, 3.5.1.2, 3.5.1.38, 4.3.3.6, 6.3.5.4, 6.3.5.5
   H2O + L-glutamine zwitterion <=> NH4(+) + L-glutamate  (intracellular)
   Genes: LMXM_06_0370

17. L-Glutamate:NADP+ oxidoreductase (transaminating) (MNXR31609_i), EC 1.4.1.13
   H(+) + 2-oxoglutarate + L-glutamine zwitterion + NADPH <=> NADP(+) + 2 L-glutamate  (intracellular)
   Genes: LMXM_15_1010 or LMXM_28_2910

18. Succinate-semialdehyde:NADP+ oxidoreductase (MNXR4910_i), EC 1.2.1.16, 1.2.1.79
   2 H(+) + succinate(2-) + NADPH <=> 4-oxobutanoate + H2O + NADP(+)  (intracellular)
   Genes: LMXM_36_1760

19. Succinate-semialdehyde:NAD+ oxidoreductase (MNXR4909_i), EC 1.2.1.16, 1.2.1.24
   2 H(+) + NADH(2-) + succinate(2-) <=> 4-oxobutanoate + H2O + NAD(+)  (intracellular)
   Genes: LMXM_36_1760

20. L-Alanine:NAD+ oxidoreductase (deaminating) (MNXR621_i), EC 1.4.1.1
   H2O + L-alanine zwitterion + NAD(+) <=> H(+) + NADH(2-) + NH4(+) + pyruvate  (intracellular)
   Genes: LMXM_12_0630

21. L-Alanine:glyoxylate aminotransferase (MNXR574_i), EC 2.6.1.44
   pyruvate + glycine <=> L-alanine zwitterion + glyoxylate  (intracellular)
   Genes: LMXM_12_0630

22. L-alanine:oxaloacetate aminotransferase (MNXR14595_i), EC 2.6.1.12
   pyruvate + L-aspartate(1-) <=> L-alanine zwitterion + oxaloacetate  (intracellular)
   Genes: LMXM_12_0630

23. L-Citrulline:L-aspartate ligase (AMP-forming) (MNXR783_i), EC 6.3.4.5
   H(+) + diphosphate(3-) + AMP + (N(omega)-L-arginino)succinate(1-) <=> L-citrulline zwitterion + ATP + L-aspartate(1-)  (intracellular)
   Genes: LMXM_23_0260

Genes: LMXM_04_0460, LMXM_13_1190, LMXM_16_0540, LMXM_26_0830, LMXM_15_0390, LMXM_36_4430, LMXM_24_0370, LMXM_34_0820, LMXM_23_0260, LMXM_12_0630, LMXM_36_1760, LMXM_15_1010, LMXM_28_2910, LMXM_06_0370, LMXM_03_0200, LMXM_06_0950, LMXM_31_3260